One subsystem of Gut microbiome atlas model msp_0484, a genome-scale metabolic model of unclassified Faecalibacterium (metagenomic species pangenome msp_0484): 5 reactions.
The model file names no subsystems; reactions are grouped by the subsystem or pathway that their identifiers have in BiGG, VMH, KEGG or MetaCyc, so a group may be only a fragment of its pathway.

reaction | equation | compartment | EC | gene rule | PMID
ATP:pyridoxal 5'-phosphotransferase | ATP + Pyridoxal -> ADP + Pyridoxal phosphate | cytosol | 2.7.1.35 | - | -
ATP:pyridoxal 5'-phosphotransferase | ATP + Pyridoxol -> ADP + Pyridoxine phosphate | cytosol | 2.7.1.35 | - | -
ATP:pyridoxal 5'-phosphotransferase | ATP + PM -> ADP + Pyridoxamine phosphate | cytosol | 2.7.1.35 | - | -
O-Phospho-4-hydroxy-L-threonine:2-oxoglutarate aminotransferase | 2-Oxoglutarate + 4-(Phosphonooxy)-threonine <-> L-Glutamate + 2-Oxo-3-hydroxy-4-phosphobutanoate | cytosol | 2.6.1.52 | - | -
O-Phospho-4-hydroxy-L-threonine phospho-lyase (adding water) | H2O + 4-(Phosphonooxy)-threonine -> Phosphate + H+ + 4-Hydroxy-L-threonine | cytosol | 4.2.3.1 | - | -

Subsystem: Vitamin B6 metabolism